Asparagine N-linked glycosylation

Organism: Caenorhabditis elegans
Source: Reactome R-CEL-446203; GO: protein N-linked glycosylation (GO:0006487)

Inferred computationally, by protein orthology, from the curated human pathway; names of forms and residue numbers follow that pathway's proteins.

Part of: Post-translational protein modification
Child pathways:
- Biosynthesis of the N-glycan precursor (dolichol lipid-linked oligosaccharide, LLO) and transfer to a nascent protein
- Transport to the Golgi and subsequent modification
- N-glycan trimming in the ER and Calnexin/Calreticulin cycle

PMID: 16807922, 10580125, 19616933, 19647993

Participating genes (sub-pathways included) (158): C15H9.11, C26D10.4, C27D8.4, C36A4.4, C50F4.16, F10E7.1, F11A10.6, F37B12.3, F52B11.2, F52C6.3, F53A2.11, F53C3.11, F59B2.3, K03H1.13, T01G1.4, T05A7.13, T10F2.5, W03G11.3, W06B4.2, Y42H9AR.1, Y47D9A.1, Y48B6A.13, Y59A8B.25, Y59A8B.8, ZK632.4, ZK757.10, algn-1, algn-12, algn-13, algn-14, algn-2, algn-3, algn-5, algn-6, algn-7, algn-8, algn-9, aman-2, aman-3, arf-1, arf-5, arp-1, arp-11, bre-1, bre-4, cdc-48.2, cfh-1, cni-1, cnx-1, cogc-1, cogc-2, cogc-3, cogc-4, cogc-5, cogc-6, cogc-8, col-115, col-99, copa-1, copb-1, copb-2, copd-1, cope-1, copg-1, copz-1, cpz-1, crt-1, cup-2, dhc-1, dlc-1, dli-1, dnc-1, dnc-2, dnc-4, dnc-5, dnc-6, dyci-1, eng-1, erd-2.1, fut-1, fut-3, fut-8, gbf-1, ger-1, gfat-1, gfat-2, glr-1, gly-13, gly-2, gly-20, gna-1, gna-2, golg-2, gos-28, hrdl-1, hxk-1, hxk-2, hxk-3, ile-1, ile-2, let-2, mans-1, mans-2, memb-1, mpdu-1, nbet-1, ngat-1, npp-20, nsf-1, nssp-38, nstp-10, pdi-3, pgm-3, png-1, rab-1, rad-23, rfgp-1, rfgp-2, rpt-2, sar-1, sec-12, sec-16A.1, sec-16A.2, sec-23, sec-24.1, sec-24.2, sec-31, sedl-1, sel-9, slc-17.2, sly-1, sma-1, snap-1, spc-1, spc-2, srdf-3, syx-5, tag-335, tbc-20, tfg-1, tmed-10, tmed-12, tmed-3, tmed-4, trpp-1, trpp-10, trpp-3, trpp-4, trpp-5, trpp-6, trpp-9, ubq-1, ubq-2, ubxn-1, ugtp-1, unc-70, uso-1, ykt-6